Traes_2AL_F24D031AA targets (part 4 of 14)
Triticum aestivum, PlantRegMap

Genes with the motif in their promoter, continued:
Traes_1AL_914726769, Traes_1AL_928B9DEB9, Traes_1AL_928DC3A3C, Traes_1AL_92C17ACCD, Traes_1AL_93EDB94DF, Traes_1AL_94A7549DA, Traes_1AL_94E56D1201, Traes_1AL_95C9E80C7, Traes_1AL_9635FFF35, Traes_1AL_97D8569EA, Traes_1AL_9873095B9, Traes_1AL_9945762CA, Traes_1AL_996BDEFEC, Traes_1AL_9A8ECD9A1, Traes_1AL_9AD1286AC, Traes_1AL_9ADA7A031, Traes_1AL_9C46DE741, Traes_1AL_9C65B349F, Traes_1AL_9C7BECFAC, Traes_1AL_9D0A4EF5F, Traes_1AL_9D3A2CA99, Traes_1AL_9D8FF9F67, Traes_1AL_9E31A97A4, Traes_1AL_9EA8CBF9E, Traes_1AL_9EACB3D71,
Traes_1AL_9EC1E6F0C, Traes_1AL_9EED4B0E5, Traes_1AL_9F9DD51FC, Traes_1AL_9FA78D096, Traes_1AL_A090775E5, Traes_1AL_A0AAAD382, Traes_1AL_A11AD1B0D, Traes_1AL_A13F33DFA, Traes_1AL_A19964E5C, Traes_1AL_A1B2A8EB0, Traes_1AL_A1B30A10E, Traes_1AL_A22448033, Traes_1AL_A23894122, Traes_1AL_A270BED6E, Traes_1AL_A3177B77F, Traes_1AL_A3A29B974, Traes_1AL_A3A71720B, Traes_1AL_A4A3A0A19, Traes_1AL_A4B5C1474, Traes_1AL_A5D12A2DA, Traes_1AL_A6319B615, Traes_1AL_A638394BE, Traes_1AL_A670FC1B3, Traes_1AL_A8190CDDF, Traes_1AL_A8F13C0C8,
Traes_1AL_A9574D210, Traes_1AL_AA3DBA307, Traes_1AL_AA9CA2E2A, Traes_1AL_AA9FEE472, Traes_1AL_AAE6A473E, Traes_1AL_AAEADD664, Traes_1AL_AB5F1C8C9, Traes_1AL_AB89C36F8, Traes_1AL_ABE93C8E7, Traes_1AL_ABEA95ABE, Traes_1AL_AC7E08EC1, Traes_1AL_AE0622D50, Traes_1AL_B01211A03, Traes_1AL_B049D8AA4, Traes_1AL_B0C6050A1, Traes_1AL_B0EAE92EE, Traes_1AL_B14164599, Traes_1AL_B1670498C, Traes_1AL_B1D1B1328, Traes_1AL_B3C4E79BC, Traes_1AL_B3CCB7327, Traes_1AL_B3EAA8FF7, Traes_1AL_B4A02C47D, Traes_1AL_B4BCDBC4A, Traes_1AL_B55CC2568,
Traes_1AL_B5E708C85, Traes_1AL_B649BCDF6, Traes_1AL_B69FCAA8E, Traes_1AL_B77576B84, Traes_1AL_B77FFBAFC, Traes_1AL_B82F1573F, Traes_1AL_B8A3FE7E8, Traes_1AL_B9509537F, Traes_1AL_B9BC939F9, Traes_1AL_BA0213DE3, Traes_1AL_BA559DE2A, Traes_1AL_BA617FA40, Traes_1AL_BAF886F30, Traes_1AL_BB3A0956F, Traes_1AL_BBF76C3B2, Traes_1AL_BC3F05396, Traes_1AL_BC3F053961, Traes_1AL_BC49C38C1, Traes_1AL_BF8F94429, Traes_1AL_BF8F944291, Traes_1AL_BF8F944292, Traes_1AL_BFDD733CB, Traes_1AL_C1EF04361, Traes_1AL_C21956F30, Traes_1AL_C234E74C5,
Traes_1AL_C28C57B76, Traes_1AL_C340A8E74, Traes_1AL_C3AE6B128, Traes_1AL_C407541EB, Traes_1AL_C4A75551B, Traes_1AL_C4EF63D71, Traes_1AL_C53A9A6B2, Traes_1AL_C5BD8F1A4, Traes_1AL_C5CF9737D, Traes_1AL_C67A37ED9, Traes_1AL_C6CACDF78, Traes_1AL_C707AEFDC, Traes_1AL_C74CE5520, Traes_1AL_C759F3DB6, Traes_1AL_C7869B91C, Traes_1AL_C84EAD5EB, Traes_1AL_C8A2D7C80, Traes_1AL_C92A0FB3A, Traes_1AL_CB56C0711, Traes_1AL_CCDAC9481, Traes_1AL_CCFFB549C, Traes_1AL_CD341167E, Traes_1AL_CD627FE88, Traes_1AL_CDC56D57A, Traes_1AL_CDCC94D25,
Traes_1AL_CDF98F11F, Traes_1AL_CDF98F11F1, Traes_1AL_CDF98F11F2, Traes_1AL_CE016CC1D, Traes_1AL_CE213159D, Traes_1AL_CF3021408, Traes_1AL_D0514B2B2, Traes_1AL_D0CB07C73, Traes_1AL_D16EF7A38, Traes_1AL_D18DFBD73, Traes_1AL_D1E192C9C, Traes_1AL_D2149E58B, Traes_1AL_D2BCFD121, Traes_1AL_D3394E236, Traes_1AL_D39C4F23A, Traes_1AL_D436FD4B3, Traes_1AL_D4634EE31, Traes_1AL_D51DB1D81, Traes_1AL_D6A532C66, Traes_1AL_D6D6DDE5E, Traes_1AL_D789B5634, Traes_1AL_D7C0EC7C1, Traes_1AL_D7C90A414, Traes_1AL_D81DA4663, Traes_1AL_D82F66A9D,
Traes_1AL_D8BA4FB5D, Traes_1AL_D9317D9FC, Traes_1AL_D9422FB50, Traes_1AL_D963D0691, Traes_1AL_DBAED5AED, Traes_1AL_DDDE58132, Traes_1AL_DDEE6AC00, Traes_1AL_DEB3A0A18, Traes_1AL_DF31196A4, Traes_1AL_DF3BE19C4, Traes_1AL_DFEBA0089, Traes_1AL_E04AE1B94, Traes_1AL_E05417AFD, Traes_1AL_E06ACE483, Traes_1AL_E0773EAEA, Traes_1AL_E079441E5, Traes_1AL_E1AB079FF, Traes_1AL_E1C5239F2, Traes_1AL_E25202CC2, Traes_1AL_E2E3A13E8, Traes_1AL_E320F226B, Traes_1AL_E33C6D5CE, Traes_1AL_E37C3AA91, Traes_1AL_E47AEEA86, Traes_1AL_E536A80CD,
Traes_1AL_E63F823D7, Traes_1AL_E669181D1, Traes_1AL_E6A6C4E8F, Traes_1AL_E71320B7B, Traes_1AL_E7144546E, Traes_1AL_E7E81315A, Traes_1AL_EA4807F41, Traes_1AL_EA8BACE9E, Traes_1AL_EAF0E6031, Traes_1AL_EBE554242, Traes_1AL_EC04B8096, Traes_1AL_ECEB852C61, Traes_1AL_EE3FFF853, Traes_1AL_EEF9D88DA, Traes_1AL_EF31F706D, Traes_1AL_EF32AFA5E, Traes_1AL_EFF0437D6, Traes_1AL_F0688BFDE, Traes_1AL_F087F36B6, Traes_1AL_F095B3F89, Traes_1AL_F12B5A66D, Traes_1AL_F171CDC68, Traes_1AL_F195D78FB, Traes_1AL_F20F2F715, Traes_1AL_F245CC03B,
Traes_1AL_F29F208DC, Traes_1AL_F32957C4C, Traes_1AL_F3865D992, Traes_1AL_F38AD64AE, Traes_1AL_F38E87DC4, Traes_1AL_F3CFD43EB, Traes_1AL_F4304F02B, Traes_1AL_F46285EB2, Traes_1AL_F4FE96E3B, Traes_1AL_F52A80CEB, Traes_1AL_F636EC6F4, Traes_1AL_F680FEF7A, Traes_1AL_F6DDFA1BD, Traes_1AL_F6DDFA1BD1, Traes_1AL_F8D00B765, Traes_1AL_F953D22B2, Traes_1AL_FA40F0347, Traes_1AL_FAF728A35, Traes_1AL_FB0C83DD9, Traes_1AL_FB8604997, Traes_1AL_FBEE851D3, Traes_1AL_FC91B76B1, Traes_1AL_FC988EA8C, Traes_1AL_FDF640CA7, Traes_1AL_FE03E37F9,
Traes_1AL_FEB1460B9, Traes_1AL_FFA9798E5, Traes_1AS_0032E498D, Traes_1AS_004261C66, Traes_1AS_0124778B8, Traes_1AS_01578AA9D, Traes_1AS_01F263939, Traes_1AS_04A290925, Traes_1AS_04A2909251, Traes_1AS_05916C12F, Traes_1AS_06988AF2C, Traes_1AS_0891158A7, Traes_1AS_0891158A71, Traes_1AS_09AF70829, Traes_1AS_0A0B15F17, Traes_1AS_0A17777BA, Traes_1AS_0AED00720, Traes_1AS_0B93DEE0B, Traes_1AS_0BA9E9422, Traes_1AS_0C61D5E06, Traes_1AS_0D320EF1F, Traes_1AS_0E5E124B1, Traes_1AS_10B07C9B9, Traes_1AS_12BBA24D1, Traes_1AS_12E5ECBE2,
Traes_1AS_14200F658, Traes_1AS_14DA6E33F, Traes_1AS_1651021E5, Traes_1AS_16E3839BC, Traes_1AS_180C8DF63, Traes_1AS_19878269E, Traes_1AS_1A2A6C4FB, Traes_1AS_1A2A6C4FB1, Traes_1AS_1A9A87C6A, Traes_1AS_1CBC21AE8, Traes_1AS_1E78AF081, Traes_1AS_206F286D6, Traes_1AS_208059FEB, Traes_1AS_20FF2F450, Traes_1AS_20FF2F4501, Traes_1AS_214E1A07F, Traes_1AS_22D30F759, Traes_1AS_22FFA416C, Traes_1AS_230E578D4, Traes_1AS_24BED23E7, Traes_1AS_24F5E818A, Traes_1AS_25F2D351F, Traes_1AS_2787B96B5, Traes_1AS_28062D839, Traes_1AS_2814AC9A2,
Traes_1AS_295F9FA6C, Traes_1AS_2A1EC8D4A, Traes_1AS_2B7CD7B59, Traes_1AS_2C5BC8547, Traes_1AS_2CBE2045E, Traes_1AS_2CF9EA77C, Traes_1AS_2DC7C06F6, Traes_1AS_2FACC2107, Traes_1AS_318C6D156, Traes_1AS_32629D6EF, Traes_1AS_3451447E0, Traes_1AS_34DBDBA7D, Traes_1AS_3582C75F8, Traes_1AS_36865F81C, Traes_1AS_37383FD3C, Traes_1AS_374BCC21C, Traes_1AS_396B5BC2F, Traes_1AS_3AD8CE48D, Traes_1AS_3B8765322, Traes_1AS_3CA8D36FB, Traes_1AS_3DBFFE409, Traes_1AS_3F7BE7244, Traes_1AS_4025A300E, Traes_1AS_408332830, Traes_1AS_4083328301,
Traes_1AS_43907074D, Traes_1AS_462C8AC79, Traes_1AS_47E744FE3, Traes_1AS_480C99F78, Traes_1AS_4850C3189, Traes_1AS_48F38E615, Traes_1AS_494C33C6D, Traes_1AS_49C129246, Traes_1AS_4A4AF5B9D, Traes_1AS_4A925522B, Traes_1AS_4A9E433A7, Traes_1AS_4C5DB717C, Traes_1AS_4D4B7A137, Traes_1AS_4D929BB61, Traes_1AS_4DC523138, Traes_1AS_4E0945B3A, Traes_1AS_4F0148D96, Traes_1AS_50BA2B621, Traes_1AS_520EAE2DD, Traes_1AS_528871466, Traes_1AS_566DFF387, Traes_1AS_567C0606D1, Traes_1AS_586766A80, Traes_1AS_58D6163B9, Traes_1AS_5CB1B76C7,
Traes_1AS_5DE9A16CD, Traes_1AS_5E22B8694, Traes_1AS_6004F782E, Traes_1AS_604772288, Traes_1AS_605E9E162, Traes_1AS_607C80F16, Traes_1AS_621C9CE9F, Traes_1AS_6328FD27D, Traes_1AS_6335D421D, Traes_1AS_643F8DBEF, Traes_1AS_65AA58A5E, Traes_1AS_66A759B84, Traes_1AS_66D2A763B, Traes_1AS_675F5F1DC, Traes_1AS_67B2BC624, Traes_1AS_6856B29BB, Traes_1AS_6896175FE, Traes_1AS_68C560D6D, Traes_1AS_6AB692466, Traes_1AS_6C0EACB05, Traes_1AS_6C2BED457, Traes_1AS_6CACE309E, Traes_1AS_6D38B2DA2, Traes_1AS_73C2E93D4, Traes_1AS_74635B7A6,
Traes_1AS_754B853F8, Traes_1AS_787535721, Traes_1AS_7B084FDFA, Traes_1AS_7C15EE1DE, Traes_1AS_7C959A2E7, Traes_1AS_7ED1FE2E2, Traes_1AS_7F01B40DD, Traes_1AS_8081178CD, Traes_1AS_80C94091F, Traes_1AS_814AE1377, Traes_1AS_81D1EF87F, Traes_1AS_81D1EF87F1, Traes_1AS_8291AB55F, Traes_1AS_838EAA78D, Traes_1AS_83A34BFC8, Traes_1AS_860F1C549, Traes_1AS_86422F191, Traes_1AS_8744257A7, Traes_1AS_87BBA62F4, Traes_1AS_897ABA050, Traes_1AS_8B624F2DA, Traes_1AS_8B8173359, Traes_1AS_8B8D904D7, Traes_1AS_8CCEFEF11, Traes_1AS_8DB13D926,
Traes_1AS_8EBE61184, Traes_1AS_901DE7BD0, Traes_1AS_901EDBCC0, Traes_1AS_9178EFCEF, Traes_1AS_92A698B19, Traes_1AS_93F262E7F, Traes_1AS_972AA6CB4, Traes_1AS_973DBB0A0, Traes_1AS_973DBB0A01, Traes_1AS_98EA68706, Traes_1AS_98FDB65CC, Traes_1AS_99E820D57, Traes_1AS_9AB835A69, Traes_1AS_9C7D88AFB, Traes_1AS_9D4506E73, Traes_1AS_A08563EFB, Traes_1AS_A1DE8B007, Traes_1AS_A25EED9EA, Traes_1AS_A2ED8DA32, Traes_1AS_A323EF488, Traes_1AS_A3F10EEF9, Traes_1AS_A4687B896, Traes_1AS_A51A55BB8, Traes_1AS_A6C4844CD, Traes_1AS_A6E9F910F,
Traes_1AS_A886B2334, Traes_1AS_A97D04B6E, Traes_1AS_AC7CAC6F3, Traes_1AS_B10C8CD12, Traes_1AS_B1DE9E844, Traes_1AS_B437C35BD, Traes_1AS_B6497B06B, Traes_1AS_B719D133F, Traes_1AS_B92B608A8, Traes_1AS_BA6D9F02B, Traes_1AS_BA86074B6, Traes_1AS_C0D4CD39A, Traes_1AS_C1035DE77, Traes_1AS_C10C60219, Traes_1AS_C1C254BCE, Traes_1AS_C2D2D558E, Traes_1AS_C4ED9BEE6, Traes_1AS_C64D8E678, Traes_1AS_C6CE7436C, Traes_1AS_C7D489C03, Traes_1AS_C9592E55E, Traes_1AS_CAED62262, Traes_1AS_CE32D6209, Traes_1AS_CE362714F1, Traes_1AS_CE4DDD294,
Traes_1AS_CEF6F9D43, Traes_1AS_CF082160B, Traes_1AS_D147CDD7F, Traes_1AS_D4B055319, Traes_1AS_D65E3C736, Traes_1AS_D719888D91, Traes_1AS_D719888D92, Traes_1AS_D7D6A7944, Traes_1AS_D97DFF3B5, Traes_1AS_D9E511D04, Traes_1AS_DA58633FE, Traes_1AS_DA7EFB1F9, Traes_1AS_DB38D991A, Traes_1AS_DBD8694E0, Traes_1AS_DC6B18EE0, Traes_1AS_DC73D9CFE, Traes_1AS_DD8034E7C, Traes_1AS_E048468BB, Traes_1AS_E4D40BE0A, Traes_1AS_E4E2AFB65, Traes_1AS_E56988F6D, Traes_1AS_E700FE9D9, Traes_1AS_E774FAB9E, Traes_1AS_E96066022, Traes_1AS_EA14D73CC,
Traes_1AS_EB5BF274F, Traes_1AS_EB6754AA5, Traes_1AS_EC8891094, Traes_1AS_ECBA655E1, Traes_1AS_EE6283EB8, Traes_1AS_F0E3D5A6F, Traes_1AS_F3F32FF1E, Traes_1AS_F4697DFFA, Traes_1AS_F5786B8BB, Traes_1AS_F8342ECFF, Traes_1AS_F8B0566B8, Traes_1AS_F9C024A5D, Traes_1AS_FBA465ABD, Traes_1AS_FBD1793BD, Traes_1AS_FBD1793BD1, Traes_1AS_FC28E3C2D, Traes_1AS_FDC3AF8A2, Traes_1AS_FE3CECA0F, Traes_1BL_006EE588C, Traes_1BL_01498409F, Traes_1BL_023898C19, Traes_1BL_02E3C19EE, Traes_1BL_031846484, Traes_1BL_03F2E22CB, Traes_1BL_05235EFC0,
Traes_1BL_05EB7AD97, Traes_1BL_05F7B7DFA, Traes_1BL_060A2BC12, Traes_1BL_076E3482A, Traes_1BL_07C296E67, Traes_1BL_08110C1AF, Traes_1BL_083BD03C9, Traes_1BL_0861B4F36, Traes_1BL_0B6A264E1, Traes_1BL_0B8160708, Traes_1BL_0C23FD1FF, Traes_1BL_0EE51E57F, Traes_1BL_0F3EC32CD, Traes_1BL_0F888932D, Traes_1BL_0FC423766, Traes_1BL_0FD62B7F8, Traes_1BL_113D25C4F, Traes_1BL_121240F54, Traes_1BL_124053782, Traes_1BL_12E37FACA, Traes_1BL_1314058E4, Traes_1BL_13BC76A5A, Traes_1BL_15A886085, Traes_1BL_164B154F3, Traes_1BL_16CFA64C8,
Traes_1BL_1837085FF, Traes_1BL_18F13772C, Traes_1BL_1AF6AE816, Traes_1BL_1CCE08A29, Traes_1BL_1CF463AA5, Traes_1BL_1D17AED26, Traes_1BL_1D19EF255, Traes_1BL_1EA2E609D, Traes_1BL_1FF35D494, Traes_1BL_20258AC56, Traes_1BL_2073CB7FD, Traes_1BL_20F77C878, Traes_1BL_212EC3A2C, Traes_1BL_22C91FBBA, Traes_1BL_22EDF8650, Traes_1BL_2348A2BED, Traes_1BL_241A3B9EF, Traes_1BL_2499113E7, Traes_1BL_2499113E71, Traes_1BL_257D144A8, Traes_1BL_2749798AC, Traes_1BL_279FB9942, Traes_1BL_2808D034C, Traes_1BL_282ACB9CF, Traes_1BL_2859AB381,
Traes_1BL_2952B6B96, Traes_1BL_2964F774E, Traes_1BL_2977DC4B6, Traes_1BL_29B3ECD16, Traes_1BL_29B4E633D, Traes_1BL_2B341FF22, Traes_1BL_2B5FBD5D8, Traes_1BL_2CB2C53C1, Traes_1BL_2D28219F9, Traes_1BL_2DA32FE78, Traes_1BL_2DD49933B, Traes_1BL_2DE1B0930, Traes_1BL_30664DC1B, Traes_1BL_30A8D14FE, Traes_1BL_31921DC59, Traes_1BL_3217CC3F7, Traes_1BL_333C033D6, Traes_1BL_337760BBE, Traes_1BL_340FADB99, Traes_1BL_341EA3D4A, Traes_1BL_348C10BF9, Traes_1BL_34B88BA0F, Traes_1BL_34EDFA664, Traes_1BL_350FEEE18, Traes_1BL_352C2D68D,
Traes_1BL_352EF1054, Traes_1BL_35C0B2A74, Traes_1BL_3683C84E8, Traes_1BL_369772869, Traes_1BL_3701BC0C0, Traes_1BL_3727B0AB8, Traes_1BL_372FDF775, Traes_1BL_37FA9C770, Traes_1BL_397FD5269, Traes_1BL_39C1317F0, Traes_1BL_3BAB2E95C, Traes_1BL_3CA11EAB6, Traes_1BL_3CADBB1AE, Traes_1BL_3CBD26C8A, Traes_1BL_3E65FFB6B, Traes_1BL_3FA6D696E, Traes_1BL_45B76C7F2, Traes_1BL_466BA6243, Traes_1BL_469917801, Traes_1BL_46A3D7BAD, Traes_1BL_46FB3D95E, Traes_1BL_472C9200C, Traes_1BL_47F6225B3, Traes_1BL_4810FD75F, Traes_1BL_4816AE14A,
Traes_1BL_4B39056D7, Traes_1BL_4B5CC109F, Traes_1BL_4BC57373A, Traes_1BL_4C0C7CA0A, Traes_1BL_4CAB28F5F, Traes_1BL_4D25A4554, Traes_1BL_4D2CB33FC, Traes_1BL_4D5B117F1, Traes_1BL_4DAEB4A34, Traes_1BL_4EC167332, Traes_1BL_4F99047F1, Traes_1BL_502C24345, Traes_1BL_50DFD3B71, Traes_1BL_51047E608, Traes_1BL_514DCE760, Traes_1BL_531A97EB0, Traes_1BL_53B900DFA, Traes_1BL_53C31B54B, Traes_1BL_548363BF81, Traes_1BL_55F0D425F, Traes_1BL_569B2BCB0, Traes_1BL_57BAD3C3C, Traes_1BL_587D15E0E, Traes_1BL_59141668C, Traes_1BL_59629F72F,
Traes_1BL_5AD1617A8, Traes_1BL_5AD7A51E2, Traes_1BL_5BCCD53AE, Traes_1BL_5BDD2154A, Traes_1BL_5C767DAD9, Traes_1BL_5E6348229, Traes_1BL_5EBE999F6, Traes_1BL_5EDEAEC1C, Traes_1BL_5F5FD0364, Traes_1BL_5F930EDC7, Traes_1BL_603599251, Traes_1BL_60A56C455, Traes_1BL_613359434, Traes_1BL_61B30AFFE, Traes_1BL_628153A81, Traes_1BL_6307DB426, Traes_1BL_631A70243, Traes_1BL_638FCBE65, Traes_1BL_6401A85E7, Traes_1BL_65369F9A4, Traes_1BL_67F862B4A, Traes_1BL_68395AFEA, Traes_1BL_687A47E82, Traes_1BL_690A38104, Traes_1BL_693AAEFE5,
Traes_1BL_6A5E2D5D2, Traes_1BL_6A87A3D7A, Traes_1BL_6ABEEF6DC, Traes_1BL_6B1921EE7, Traes_1BL_6B21370DA, Traes_1BL_6C39CF535, Traes_1BL_6C6AE4272, Traes_1BL_6C7C2F32A, Traes_1BL_6E8A958A81, Traes_1BL_6F0F704B0, Traes_1BL_70F8A18EE, Traes_1BL_722C8BEE9, Traes_1BL_72B62E498, Traes_1BL_72EC293D2, Traes_1BL_730B77AAC, Traes_1BL_73811B853, Traes_1BL_73C42C272, Traes_1BL_75E61656E, Traes_1BL_77727C83A, Traes_1BL_79727CFEF, Traes_1BL_79AAA4CC6, Traes_1BL_79D33BCB4, Traes_1BL_7A584FBE4, Traes_1BL_7C037D478, Traes_1BL_7C6EDBB37,
Traes_1BL_7C944E5C2, Traes_1BL_7C9EC3E70, Traes_1BL_7CC330858, Traes_1BL_7CD8883D4, Traes_1BL_7D371727A, Traes_1BL_7D3BEB0D8, Traes_1BL_7DF4DFB16, Traes_1BL_7E4E9C2CB, Traes_1BL_7E575BD44, Traes_1BL_80339CD03, Traes_1BL_80739998F, Traes_1BL_80A1C84CE, Traes_1BL_82052052C, Traes_1BL_820605728, Traes_1BL_82AAF9AC3, Traes_1BL_82C642BA0, Traes_1BL_83161EB68, Traes_1BL_839B991FC, Traes_1BL_83E9467B6, Traes_1BL_849AC4395, Traes_1BL_84AEC08A8, Traes_1BL_8601EC2E0, Traes_1BL_864110630, Traes_1BL_878D456B8, Traes_1BL_87D534EBA,
Traes_1BL_88065F59A, Traes_1BL_884FA4347, Traes_1BL_8900A54F7, Traes_1BL_8925B27BC, Traes_1BL_897961471, Traes_1BL_8A314A8D6, Traes_1BL_8A51D18B3, Traes_1BL_8AF6A21DD, Traes_1BL_8C045AB78, Traes_1BL_8C17B7372, Traes_1BL_8C5FC5741, Traes_1BL_8FABA743F, Traes_1BL_921B59F2E, Traes_1BL_92E794281, Traes_1BL_9351EEDDF, Traes_1BL_9404620B0, Traes_1BL_9457AA2A8, Traes_1BL_94DB958A2, Traes_1BL_94FBC2CD5, Traes_1BL_952B475DD, Traes_1BL_9584CE88D, Traes_1BL_967ACD44C, Traes_1BL_96B34E02D, Traes_1BL_96CD95159, Traes_1BL_986C4F158,
Traes_1BL_989BB4194, Traes_1BL_990903B46, Traes_1BL_99CE41F50, Traes_1BL_9B5FE2F9C, Traes_1BL_9C9E402EC, Traes_1BL_9CB309216, Traes_1BL_9CB60E0FE, Traes_1BL_9D64426EA, Traes_1BL_9DDD4D7DE, Traes_1BL_9F221E992, Traes_1BL_A001FBFFC, Traes_1BL_A127DF6A9, Traes_1BL_A1C56B355, Traes_1BL_A3041F1651, Traes_1BL_A30781904, Traes_1BL_A35695001, Traes_1BL_A5B67A114, Traes_1BL_A62B4683A, Traes_1BL_A8555A727, Traes_1BL_A8701451D, Traes_1BL_A8B8F33D9, Traes_1BL_A8EA364A8, Traes_1BL_A93F9F079, Traes_1BL_A98B89218, Traes_1BL_ACD20249A,
Traes_1BL_AD11A927F, Traes_1BL_AE1444DB0, Traes_1BL_AE5DC5AD5, Traes_1BL_AE5EA0313, Traes_1BL_AE6A21360, Traes_1BL_AE89EBC19, Traes_1BL_AEE5DCF32, Traes_1BL_AF0E1821A, Traes_1BL_B0086268D, Traes_1BL_B0C337630, Traes_1BL_B138B0027, Traes_1BL_B27FBEFE0, Traes_1BL_B29F86B3E, Traes_1BL_B3057FFDE, Traes_1BL_B312AA1F1, Traes_1BL_B39F9895E, Traes_1BL_B3ED1460B, Traes_1BL_B4400C4B7, Traes_1BL_B4C3711E5, Traes_1BL_B4D15E522, Traes_1BL_B4D1CE76A, Traes_1BL_B4E3F3A72, Traes_1BL_B5F230842, Traes_1BL_B652EDEF0, Traes_1BL_B65CA46C7,
Traes_1BL_B6D397967, Traes_1BL_B6E6468C0, Traes_1BL_BA8741A3E, Traes_1BL_BC5722AAC, Traes_1BL_BD3E22844, Traes_1BL_BD71E8A4C, Traes_1BL_BD721F2E3, Traes_1BL_BD8EBC16E, Traes_1BL_BE03D01EF, Traes_1BL_BEB9B5EF3, Traes_1BL_BEB9C6E29, Traes_1BL_BF21B0778, Traes_1BL_BFCC93350, Traes_1BL_C0641E11A, Traes_1BL_C1E5BBED1, Traes_1BL_C21B7C658, Traes_1BL_C2A51AB80, Traes_1BL_C3056B1D0, Traes_1BL_C34BB21C7, Traes_1BL_C36D905D3, Traes_1BL_C4634A139, Traes_1BL_C4B45693E, Traes_1BL_C4FF9CC68, Traes_1BL_C6A274AFE, Traes_1BL_C7C173DC4,
Traes_1BL_C7EC1035A, Traes_1BL_C80BB3B0D, Traes_1BL_C81F8EFF1, Traes_1BL_C86F8C02A, Traes_1BL_C87C08CEE, Traes_1BL_C8C00AB71, Traes_1BL_C8C5419FE, Traes_1BL_C8C8B0E77, Traes_1BL_CAA42E07E, Traes_1BL_CAB6FC379, Traes_1BL_CB8FE7FBD, Traes_1BL_CC47D67B51, Traes_1BL_CC5F2A1BD, Traes_1BL_CC5F2A1BD1, Traes_1BL_CD389571C, Traes_1BL_CD53F17BF, Traes_1BL_CD6DA1BD3, Traes_1BL_CDB5E50C2, Traes_1BL_CE6B3DAEB, Traes_1BL_CF0FA226A, Traes_1BL_CFD471B75, Traes_1BL_D0A6FB240, Traes_1BL_D0EF7CC0A, Traes_1BL_D13F0A12B, Traes_1BL_D16F17146,
Traes_1BL_D17D2642E1, Traes_1BL_D187A6B97, Traes_1BL_D3603ED49, Traes_1BL_D3AC4481B, Traes_1BL_D3E2887F4, Traes_1BL_D406F09CA, Traes_1BL_D4840E036, Traes_1BL_D5A79E566, Traes_1BL_D6423F83C, Traes_1BL_D73DA0D19, Traes_1BL_D8276D3DB, Traes_1BL_D91E75329, Traes_1BL_DA32EBCDC, Traes_1BL_DA4EE7BDD, Traes_1BL_DA6486931, Traes_1BL_DA7D41157, Traes_1BL_DA91AD5D7, Traes_1BL_DAACABE3E, Traes_1BL_DB8D5ECC9, Traes_1BL_DBC65131C, Traes_1BL_DD15E88D2, Traes_1BL_DD7D021A7, Traes_1BL_DDD04E7BC, Traes_1BL_DE2CF9613, Traes_1BL_DE5F194E1,
Traes_1BL_E2EE8B72D, Traes_1BL_E334627B1, Traes_1BL_E42A6ABBC, Traes_1BL_E561447A4, Traes_1BL_E5E8D9BC9, Traes_1BL_E61918FA2, Traes_1BL_E69212CE6, Traes_1BL_E77A765DA, Traes_1BL_E861D2D21, Traes_1BL_E9E9EF1C2, Traes_1BL_EB9980C15, Traes_1BL_EBF1BF1A1, Traes_1BL_EC224654D, Traes_1BL_EC9A57F9E, Traes_1BL_ECBAFB9A7, Traes_1BL_EE6E6B808, Traes_1BL_EE81995CA, Traes_1BL_F0910CE9A, Traes_1BL_F1066854B, Traes_1BL_F14523046, Traes_1BL_F65DE7954, Traes_1BL_F6FEB6636, Traes_1BL_F85EBA07F, Traes_1BL_F8BB21BC2, Traes_1BL_FCDA1BB2D,
Traes_1BL_FD7FF84B6, Traes_1BL_FD97D9FAF, Traes_1BL_FDF080D1A, Traes_1BL_FE64E1156, Traes_1BL_FE7317276, Traes_1BL_FE9ED0635, Traes_1BL_FF75C5412, Traes_1BL_FF827FAE21, Traes_1BS_0078CCEFE, Traes_1BS_014C64CC2, Traes_1BS_05948C723, Traes_1BS_0860CE829, Traes_1BS_09C058B2F, Traes_1BS_0BC4AEF86, Traes_1BS_0DF6B2DC7, Traes_1BS_0F25266D9, Traes_1BS_0F6319D01, Traes_1BS_0FB05D6C4, Traes_1BS_0FB6F2DA6, Traes_1BS_107E10A97, Traes_1BS_118D12EED, Traes_1BS_124CD1527, Traes_1BS_12A93E46E, Traes_1BS_13A5170CA, Traes_1BS_1487CE9A5,
Traes_1BS_150B8BF86, Traes_1BS_15260E22E, Traes_1BS_15C828137, Traes_1BS_16602BCEC, Traes_1BS_166CB2B83, Traes_1BS_16B335F1C, Traes_1BS_170500B8B, Traes_1BS_1773DE515, Traes_1BS_17F50CC8B, Traes_1BS_19C57B19E, Traes_1BS_19CAD4E6A, Traes_1BS_1ABA06771, Traes_1BS_1B4A7B419, Traes_1BS_1B8F9BD00, Traes_1BS_1CDBB0B18, Traes_1BS_1D04E554C, Traes_1BS_1E8580C2E, Traes_1BS_1EFA6F110, Traes_1BS_1F3A1A49E, Traes_1BS_215525F54, Traes_1BS_2156D66E1, Traes_1BS_21F8BB07C, Traes_1BS_22E6BB03A, Traes_1BS_239E0BC00, Traes_1BS_23F85A1B8,
Traes_1BS_2511A5E5E, Traes_1BS_2649E3831, Traes_1BS_277818F85, Traes_1BS_2926A9FC6, Traes_1BS_2A71352D5, Traes_1BS_2C06A7DD9, Traes_1BS_2C98E723E, Traes_1BS_2CB2C53C1, Traes_1BS_2DB0A0050, Traes_1BS_2DCFA2753, Traes_1BS_2EE629420, Traes_1BS_2F6DD776E, Traes_1BS_304571EEC, Traes_1BS_307AF1E47, Traes_1BS_30F533C7D, Traes_1BS_314D40EB2, Traes_1BS_31B78BEC3, Traes_1BS_328CAAF04, Traes_1BS_32C42BBF4, Traes_1BS_3478EC7C9, Traes_1BS_351490964, Traes_1BS_37426DBD4, Traes_1BS_393024547, Traes_1BS_3A4BE64C7, Traes_1BS_3B0E04EC6,
Traes_1BS_3C7F75D5F, Traes_1BS_3D04F8758, Traes_1BS_3D15A98F0, Traes_1BS_3F40BDD15, Traes_1BS_417F1AF37, Traes_1BS_417F1AF371, Traes_1BS_4385A88DE, Traes_1BS_467F4B4C8, Traes_1BS_46A346E8F, Traes_1BS_48138E80F, Traes_1BS_48138E80F1, Traes_1BS_493994062, Traes_1BS_4AAE1B57A, Traes_1BS_4BA296C26, Traes_1BS_4C3003BC5, Traes_1BS_4D249391E, Traes_1BS_4E11D205D, Traes_1BS_4EC3C5842, Traes_1BS_50BBD7B9D, Traes_1BS_51D0630EC, Traes_1BS_51D7FBA2B, Traes_1BS_51DD23078, Traes_1BS_524C44EB2, Traes_1BS_52F0DAD1E1, Traes_1BS_544D2707F,
Traes_1BS_548536A26, Traes_1BS_566CEE7F6, Traes_1BS_58A88E482, Traes_1BS_59C67B526, Traes_1BS_59CC9AD5F, Traes_1BS_5CB076FEF, Traes_1BS_5E15FE346, Traes_1BS_6099E73AD, Traes_1BS_613E9DBA6, Traes_1BS_61A7400EE, Traes_1BS_61D2AC9ED1, Traes_1BS_62C3FC3C7, Traes_1BS_62F9E18B0, Traes_1BS_630C755A0, Traes_1BS_65D4E6E35, Traes_1BS_68CB9BCB3, Traes_1BS_69A676C4C, Traes_1BS_6B1296240, Traes_1BS_6C40DD844, Traes_1BS_6D4A8068C, Traes_1BS_6FE6E86C3, Traes_1BS_716EA1208, Traes_1BS_757804D58, Traes_1BS_7666D5C68, Traes_1BS_76843A34A,
Traes_1BS_769E35380, Traes_1BS_770A3582E, Traes_1BS_77245353D, Traes_1BS_7754E9C0B, Traes_1BS_790D4D86D, Traes_1BS_7969E7A0B, Traes_1BS_7A45335FC, Traes_1BS_7AA57CF70, Traes_1BS_7ACA1C5B7, Traes_1BS_7B5D77B7A, Traes_1BS_7C1BEB3FF, Traes_1BS_7C281FB50, Traes_1BS_7CD83DD0A, Traes_1BS_7D4148ED1, Traes_1BS_7D76D695B, Traes_1BS_7E11DD20D, Traes_1BS_7E32EEF76, Traes_1BS_7E65F3FEA, Traes_1BS_7F7F9918B, Traes_1BS_812DB7D6C, Traes_1BS_8355862B6, Traes_1BS_837A25F65, Traes_1BS_83B054EC2, Traes_1BS_83E5142F7, Traes_1BS_84D903651,
Traes_1BS_858233380, Traes_1BS_8795B0E4F, Traes_1BS_87F48901A, Traes_1BS_8828071CF, Traes_1BS_892591EC7, Traes_1BS_8927B4ADE1, Traes_1BS_89495BC2F, Traes_1BS_8A19C460B, Traes_1BS_8A297503E, Traes_1BS_8A628FBB0, Traes_1BS_8B0BE0C6D, Traes_1BS_8B72DE72D, Traes_1BS_8BD3F7097, Traes_1BS_8EFC73EDC, Traes_1BS_902194375, Traes_1BS_905C600D4, Traes_1BS_90AEC8678, Traes_1BS_926E33B9F, Traes_1BS_93AC3CEE1, Traes_1BS_93B1F7653, Traes_1BS_97E315E6A, Traes_1BS_98B285FD1, Traes_1BS_996FEA483, Traes_1BS_9A34BCF53, Traes_1BS_9AA318EC6,
Traes_1BS_9B02A2B66, Traes_1BS_9B11E1030, Traes_1BS_9DCBAC6D4, Traes_1BS_9F243CEA6, Traes_1BS_A097EE9C8, Traes_1BS_A0B7EE323, Traes_1BS_A170A3F8F, Traes_1BS_A17DC68F3, Traes_1BS_A1BC9EE55, Traes_1BS_A2CB3D19C, Traes_1BS_A31E8A897, Traes_1BS_A344E8CC2, Traes_1BS_A43C87800, Traes_1BS_A44C97E0F, Traes_1BS_A4FD92A76, Traes_1BS_A4FD92A761, Traes_1BS_A5299122E, Traes_1BS_A54FE0E6B, Traes_1BS_A57D53868, Traes_1BS_A62DD03BF, Traes_1BS_A64E4F602, Traes_1BS_A796D1236, Traes_1BS_AE50BB78A, Traes_1BS_B0BB95B97, Traes_1BS_B1C349535,
Traes_1BS_B43CD5380, Traes_1BS_B47CA2FE6, Traes_1BS_B4BFA7C0E, Traes_1BS_B52288482, Traes_1BS_B569F06A2, Traes_1BS_B58657408, Traes_1BS_B61A9061D, Traes_1BS_B61F8895C, Traes_1BS_B734EDEA7, Traes_1BS_B77114AA4, Traes_1BS_B9324E371, Traes_1BS_B97B72C87, Traes_1BS_B99F5983F, Traes_1BS_BB865E27A, Traes_1BS_BBFD7314A, Traes_1BS_BBFE06332, Traes_1BS_BCC3BFEBA, Traes_1BS_BDA6E739B, Traes_1BS_BDA7E2864, Traes_1BS_BEFAADF54, Traes_1BS_C0D85FE6F, Traes_1BS_C115EB140, Traes_1BS_C1187336E, Traes_1BS_C19ED77D4, Traes_1BS_C1A3278D2,
Traes_1BS_C1C522D40, Traes_1BS_C1E5BBED1, Traes_1BS_C272880E8, Traes_1BS_C2E3780CB, Traes_1BS_C33401D9E, Traes_1BS_C362E6D6E, Traes_1BS_C36502167, Traes_1BS_C384D9001, Traes_1BS_C4A4EFA46, Traes_1BS_C5076EA00, Traes_1BS_C5FC02149, Traes_1BS_C5FC021491, Traes_1BS_C6599EAB0, Traes_1BS_C6F54DA18, Traes_1BS_C71876BCB, Traes_1BS_C7A401682, Traes_1BS_C7BCFEFA4, Traes_1BS_C7BDD1AD1, Traes_1BS_C7BDD1AD11, Traes_1BS_C857FB4BD, Traes_1BS_CB79E251D, Traes_1BS_CD0B11493, Traes_1BS_CE06AFBE0, Traes_1BS_CE1804EB9, Traes_1BS_CE19D80E8,
Traes_1BS_CEB5DA163, Traes_1BS_CF0E26C4F, Traes_1BS_CF75D4172, Traes_1BS_CFF6DF7BB, Traes_1BS_D00BF5C95, Traes_1BS_D11AB25D6, Traes_1BS_D2F76B19C, Traes_1BS_D3D1FE812, Traes_1BS_D4341A976, Traes_1BS_D4B1D6A47, Traes_1BS_D62813EDF, Traes_1BS_D68F0BED6, Traes_1BS_D6B72688C, Traes_1BS_D6BE851A5, Traes_1BS_D86496196, Traes_1BS_D8AED68B0, Traes_1BS_D9A78E698, Traes_1BS_DA241C126, Traes_1BS_DAF83523B, Traes_1BS_DB050544B, Traes_1BS_DB9A576D4, Traes_1BS_DBA7A1040, Traes_1BS_DBE61AB2F, Traes_1BS_DDE53AF02, Traes_1BS_DE489E4B1,
Traes_1BS_DEF7391BE, Traes_1BS_DFFD29183, Traes_1BS_E0A52650C, Traes_1BS_E0A7D47BB, Traes_1BS_E331512D8, Traes_1BS_E5414BB05, Traes_1BS_E5708F6AA, Traes_1BS_E736A9E6B, Traes_1BS_E7702D25C, Traes_1BS_E9A9CB13C, Traes_1BS_EA92271FC, Traes_1BS_EA92271FC1, Traes_1BS_EABA5126F, Traes_1BS_EBE6B9169, Traes_1BS_EE02563ED, Traes_1BS_F0520EC18, Traes_1BS_F1A1E31AC, Traes_1BS_F1B8A021A, Traes_1BS_F25D02BF4, Traes_1BS_F54A0F09C, Traes_1BS_F5FB1C0C9, Traes_1BS_F781950DB, Traes_1BS_F92958797, Traes_1BS_FA63B7AB8, Traes_1BS_FB7D1E170,
Traes_1BS_FBFA1BC6D, Traes_1BS_FC7D624EE, Traes_1BS_FD4687509, Traes_1BS_FE41536F4, Traes_1BS_FE4B1E11A, Traes_1BS_FEE01077D, Traes_1DL_003A549A4, Traes_1DL_04FFC7E48, Traes_1DL_05B2D4ED0, Traes_1DL_08E856F6A, Traes_1DL_098AD2441, Traes_1DL_09CC1A3BF, Traes_1DL_0B2F8C935, Traes_1DL_0CDB6989D, Traes_1DL_0E5346028, Traes_1DL_0FB2012DE, Traes_1DL_12A0A03D9, Traes_1DL_1410C68BB, Traes_1DL_163F89596, Traes_1DL_177CDE650, Traes_1DL_184DB11A0, Traes_1DL_1A7236B5B, Traes_1DL_1C7EC8358, Traes_1DL_1F003CA3A, Traes_1DL_1F6402C02,
Traes_1DL_21364E01A, Traes_1DL_21384B2A9, Traes_1DL_23BC091FA, Traes_1DL_24349C07C, Traes_1DL_24F5D5926, Traes_1DL_263755449, Traes_1DL_264049256, Traes_1DL_266F0C7CE, Traes_1DL_269550D96, Traes_1DL_26A880EED, Traes_1DL_27511B74A, Traes_1DL_28092B90E, Traes_1DL_281C17822, Traes_1DL_2997D073B, Traes_1DL_29A1022CF, Traes_1DL_2A5192D17, Traes_1DL_2FC3C0384, Traes_1DL_303C43091, Traes_1DL_343091FB5, Traes_1DL_372C4D9E1, Traes_1DL_37D5865CA, Traes_1DL_38415F71A, Traes_1DL_39B0D97A0, Traes_1DL_3B48C20AC, Traes_1DL_3C9E2C9B6,
Traes_1DL_3D0733EA8, Traes_1DL_3E2A39D8E, Traes_1DL_428D56517, Traes_1DL_42AF2107B, Traes_1DL_42AF2107B1, Traes_1DL_42EB3C35E, Traes_1DL_42FD0EC43, Traes_1DL_44034A09A, Traes_1DL_46C25B511, Traes_1DL_470EB4D4C, Traes_1DL_48FDD0962, Traes_1DL_4A8BEE1B9, Traes_1DL_4B004BCEA, Traes_1DL_4D8D20CCB, Traes_1DL_4F703A523, Traes_1DL_51FD59ACA, Traes_1DL_52160A969, Traes_1DL_52F745D76, Traes_1DL_563E64A4E, Traes_1DL_56B4FAEE9, Traes_1DL_56E8B5A7C, Traes_1DL_56EDD2ADF, Traes_1DL_573E448D6, Traes_1DL_581C5EBEA, Traes_1DL_58267DB18,
Traes_1DL_58ED20054, Traes_1DL_59919FBAC, Traes_1DL_5B01C66F9, Traes_1DL_5B810007E, Traes_1DL_5C6347C90, Traes_1DL_5CA3F2E9A, Traes_1DL_5CA5E7E0F, Traes_1DL_5CB0DA5DD, Traes_1DL_5E005A61A, Traes_1DL_5E046EFA0, Traes_1DL_60A2BA96E, Traes_1DL_612948031, Traes_1DL_616F3595C, Traes_1DL_626FA0846, Traes_1DL_626FA08461, Traes_1DL_626FA08462, Traes_1DL_626FA08463, Traes_1DL_66A493AA4, Traes_1DL_6776BA925, Traes_1DL_6794DEC57, Traes_1DL_67E7C6FBD, Traes_1DL_68654992D, Traes_1DL_68CDC421E, Traes_1DL_6924314CF, Traes_1DL_692C9DA67
